Chromatin organisation > nucleosome remodeling > SWI/SNF chromatin remodeling complexes > core modules
Salvia bowleyana, MapMan bin assignment (PLAZA 5.0)

Identifier: 12.4.1.1
Parent bin: Chromatin organisation > nucleosome remodeling > SWI/SNF chromatin remodeling complexes
Child terms with annotated genes: Chromatin organisation > nucleosome remodeling > SWI/SNF chromatin remodeling complexes > core modules > ATPase component SYD/BRM/MINU (1); Chromatin organisation > nucleosome remodeling > SWI/SNF chromatin remodeling complexes > core modules > component SWI3 (5); Chromatin organisation > nucleosome remodeling > SWI/SNF chromatin remodeling complexes > core modules > component SWP73 (3); Chromatin organisation > nucleosome remodeling > SWI/SNF chromatin remodeling complexes > core modules > component ARP7 (1); Chromatin organisation > nucleosome remodeling > SWI/SNF chromatin remodeling complexes > core modules > component BSH (1)

Chromatin organisation > nucleosome remodeling > SWI/SNF chromatin remodeling complexes > core modules > ATPase component SYD/BRM/MINU (1):
- SalBow3G2941

Chromatin organisation > nucleosome remodeling > SWI/SNF chromatin remodeling complexes > core modules > component SWI3 (5):
- SalBow2G1254
- SalBow5G3382
- SalBow6G3244
- SalBow6G5925
- SalBow6G6018

Chromatin organisation > nucleosome remodeling > SWI/SNF chromatin remodeling complexes > core modules > component SWP73 (3):
SalBow1G0083 SalBow1G5079 SalBow4G3176

Chromatin organisation > nucleosome remodeling > SWI/SNF chromatin remodeling complexes > core modules > component ARP7 (1):
- SalBow3G3015

Chromatin organisation > nucleosome remodeling > SWI/SNF chromatin remodeling complexes > core modules > component BSH (1):
- SalBow7G1663
